L-methionine biosynthesis via salvage pathway in Ornithinibacillus caprae

Class: Amino-acid biosynthesis. Proteins placed by automatic annotation (unreviewed entries).

Sub-pathway: S-methyl-5-thio-alpha-D-ribose 1-phosphate from S-methyl-5'-thioadenosine (hydrolase route)
Step 1 of 2: adenosylhomocysteine nucleosidase (EC 3.2.2.9); methylthioadenosine nucleosidase (EC 3.2.2.16). Genes: mtnN (GMD78_01345, A0A6N8FG74)
  S-methyl-5'-thioadenosine + H2O = 5-(methylsulfanyl)-D-ribose + adenine [RHEA:13617]
  S-adenosyl-L-homocysteine + H2O = S-(5-deoxy-D-ribos-5-yl)-L-homocysteine + adenine [RHEA:17805]
  5'-deoxyadenosine + H2O = 5-deoxy-D-ribose + adenine [RHEA:29859]
